Organism: Durio zibethinus
Source: MapMan bin assignment (PLAZA 5.0)

Genes assigned to this bin (6):
Duzib211G0343, Duzib133G0423, Duzib138G1202, Duzib133G1403, Duzib268G1338, Duzib138G0759

MapMan bin: Protein biosynthesis > translation initiation > Pre-Initiation Complex (PIC) module > eIF1 PIC assembly factor activity > assembly factor (eIF1A)
Identifier: 17.4.1.1.2
Parent bin: Protein biosynthesis > translation initiation > Pre-Initiation Complex (PIC) module > eIF1 PIC assembly factor activity
